MapMan bin: Polyamine metabolism > polyamine conjugation > polyamine N-acetyltransferase (NATA)
Species: Spirodela polyrhiza
Database: MapMan bin assignment (MapMan store resource 545)
Identifier: 8.4.3
Parent bin: Polyamine metabolism > polyamine conjugation

Genes assigned to this bin (1):
- spipo1g0024700
